Organism: Homo sapiens
Source: HumanCyc 17.1
This pathway was predicted computationally in this organism.

Reaction steps:
1. a long-chain fatty acid + coenzyme A + ATP => diphosphate + AMP + a long-chain acyl-CoA (EC 6.2.1.3)
   enzyme: Long-chain-fatty-acid--CoA ligase ACSBG1, encoded by ACSBG1
   enzyme: Very long-chain acyl-CoA synthetase, encoded by SLC27A2; located in peroxisomal membrane. Note: This very long-chain acyl-CoA synthetase (VLCS) is a member of the VLCS/FATP protein family [PMID 10471116]. Analysis of the human recombinant enzyme revealed 82.4-82.6% amino acid sequence identity to the rat and mouse VLCS orthologs [PMID 10198260]. The murine ortholog was originally identified as a member of a highly homologous family of mammalian fatty acid transport proteins [PMID 9671728]. Northern blot analysis of multiple human tissues showed that the enzyme is expressed primarily in liver, with lower levels in kidney, placenta and pancreas. Expression was also demonstrated in brain, heart, skin fibroblasts and HepG2 cells using reverse transcription PCR. Its subcellular locations were found to be the endoplasmic reticulum and the peroxisomal membrane facing the matrix [PMID 10198260]. The recombinant human VLCS enzyme expressed in COS-1 cells was shown to activate very long chain, long chain, and branched chain fatty acids. In contrast, rat long-chain acyl-CoA synthetase (Acs1) did not activate very long chain fatty acids [PMID 10198260]. The enzyme was shown to utilize the 3-methyl branched chain fatty acid phytanate, the branched long chain fatty acid pristanate and the long chain fatty acid palmitate. It also utilized the very long chain fatty acid lignocerate [PMID 10198260]. Its use of (25R)-3α,7α,12α-trihydroxy-5β-cholestan-26-oate and (25R)-3α,7α-dihydroxy-5-β-cholestanate suggested a role in de novo bile acid biosynthesis [PMID 11980911].
   enzyme: Long-chain-fatty-acid--CoA ligase 4, encoded by ACSL4
   enzyme: Long-chain-fatty-acid--CoA ligase 3, encoded by ACSL3
   enzyme: Long-chain-fatty-acid--CoA ligase ACSBG2, encoded by ACSBG2
   enzyme: long-chain-fatty-acid-CoA ligase, encoded by ACSL1; evidence: experimental, PMID 10548543. Note: There are several long-chain-fatty-acid--CoA ligases, each with its own fatty acid specificity and tissue distribution. HS07766 is a well-characterized enzyme highly expressed in many tissues that exhibits a relatively broad fatty acid specificity. ACS3 is a different isozyme that preferentially utilizes myristate, arachidonate, and eicosapentaenoate. Although differing in substrate specificity, subcellular localization, and tissue distribution, all isozymes of this family convert free long-chain fatty acids into fatty acyl-CoA esters, and thereby play a key role in lipid biosynthesis and fatty acid degradation. long-chain-fatty-acid--CoA ligase 1 (also known as palmitoyl-CoA ligase), encoded by the HS07766 gene, is highly expressed in liver, heart, skeletal muscle, kidney and erythroid cells, and to a lesser extent in brain, lung, placenta and pancreas. It was shown to use several substrates, including palmitate, oleate and arachidonate [PMID 10548543, 8584017]. See long-chain-fatty-acid-CoA ligase 1 for the rat enzyme.
   enzyme: Long-chain-fatty-acid--CoA ligase 5, encoded by ACSL5
   enzyme: Long-chain-fatty-acid--CoA ligase 6, encoded by ACSL6

Genes (8): ACSBG1, SLC27A2, ACSL4, ACSL3, ACSBG2, ACSL1, ACSL5, ACSL6

This is the pathway fatty acid activation

Identifier: PWY-5143
Synonyms: acyl-CoA synthetase pathway
Pathway class: Metabolite Activation; Fatty Acid and Lipid Biosynthesis
Evidence: computational
